Glutathione metabolism - Bifidobacterium coryneforme
KEGG pathway bcor00480
Organism: Bifidobacterium coryneforme (Prokaryotes > Bacteria > Actinomycetota > Bifidobacterium)
Derived from the reference map by orthology, which does not show that the pathway is active here.
Class: Metabolism > Metabolism of other amino acids

[Reactions]
L-Glutamate => gamma-L-Glutamyl-L-cysteine. ATP + L-Glutamate + L-Cysteine <=> ADP + Orthophosphate + gamma-L-Glutamyl-L-cysteine (R00894, EC 6.3.2.2). Catalysed by glutamate---cysteine ligase: BCOR_0397.
Cys-Gly => Glycine + L-Cysteine. Cys-Gly + H2O <=> L-Cysteine + Glycine (R00899, EC 3.4.11.2). Catalysed by aminopeptidase N: BCOR_0365.
R-S-Cysteinylglycine => S-Substituted L-cysteine + Glycine. R-S-Cysteinylglycine + H2O <=> S-Substituted L-cysteine + Glycine (R04951, EC 3.4.11.2). Catalysed by aminopeptidase N: BCOR_0365.
NADP+ => NADPH. Isocitrate + NADP+ <=> 2-Oxoglutarate + CO2 + NADPH + H+ (R00267, EC 1.1.1.42). Catalysed by isocitrate dehydrogenase: BCOR_0613.
NADP+ => NADPH. 6-Phospho-D-gluconate + NADP+ <=> D-Ribulose 5-phosphate + CO2 + NADPH + H+ (R01528, EC 1.1.1.44). Catalysed by 6-phosphogluconate dehydrogenase: BCOR_0174, BCOR_0180.
NADP+ => NADPH. beta-D-Glucose 6-phosphate + NADP+ <=> D-Glucono-1,5-lactone 6-phosphate + NADPH + H+ (R02736, EC 1.1.1.363, 1.1.1.49). Catalysed by glucose-6-phosphate 1-dehydrogenase: BCOR_0188.
